Pathway: Chloroalkane and chloroalkene degradation - Clostridium gasigenes
KEGG pathway cgas00625
Organism: Clostridium gasigenes (Prokaryotes > Bacteria > Clostridia > Clostridium)
Projected from a reference pathway through KEGG orthologs, so not all of it need apply to this organism.
Class: Metabolism > Xenobiotics biodegradation and metabolism

Reactions:
Chloroacetaldehyde => Chloroacetic acid. Chloroacetaldehyde + NAD+ + H2O <=> Chloroacetic acid + NADH + H+ (R05286, EC 1.2.1.3). Catalysed by aldehyde dehydrogenase (NAD+): J1C67_04200, J1C67_16445.
trans-3-Chloro-2-propene-1-ol => trans-3-Chloroallyl aldehyde. trans-3-Chloro-2-propene-1-ol + NAD+ <=> trans-3-Chloroallyl aldehyde + NADH + H+ (R05233, EC 1.1.1.1). Catalysed by alcohol dehydrogenase: J1C67_13560; acetaldehyde dehydrogenase / alcohol dehydrogenase: adhE (J1C67_17650).
trans-3-Chloroallyl aldehyde => trans-3-Chloroacrylic acid. trans-3-Chloroallyl aldehyde + H2O <=> trans-3-Chloroacrylic acid + 2 H+ (R05237, EC 1.2.1.3). Catalysed by aldehyde dehydrogenase (NAD+): J1C67_04200, J1C67_16445.
cis-3-Chloro-2-propene-1-ol => cis-3-Chloroallyl aldehyde. cis-3-Chloro-2-propene-1-ol + NAD+ <=> cis-3-Chloroallyl aldehyde + NADH + H+ (R05234, EC 1.1.1.1). Catalysed by alcohol dehydrogenase: J1C67_13560; acetaldehyde dehydrogenase / alcohol dehydrogenase: adhE.
cis-3-Chloroallyl aldehyde => cis-3-Chloroacrylic acid. cis-3-Chloroallyl aldehyde + H2O <=> cis-3-Chloroacrylic acid + 2 H+ (R05238, EC 1.2.1.3). Catalysed by aldehyde dehydrogenase (NAD+): J1C67_04200, J1C67_16445.
